IMP biosynthesis via de novo pathway in Corynebacterium comes

Class: Purine metabolism. Proteins placed by automatic annotation (unreviewed entries).

Sub-pathway: IMP from 5-formamido-1-(5-phospho-D-ribosyl)imidazole-4-carboxamide
Step 1 of 1: IMP cyclohydrolase (EC 3.5.4.10); phosphoribosylaminoimidazolecarboxamide formyltransferase (EC 2.1.2.3). Genes: purH (CETAM_03750, A0A6B8VRQ2)
  IMP + H2O = 5-formamido-1-(5-phospho-D-ribosyl)imidazole-4-carboxamide [RHEA:18445]
  (6R)-10-formyltetrahydrofolate + 5-amino-1-(5-phospho-beta-D-ribosyl)imidazole-4-carboxamide = 5-formamido-1-(5-phospho-D-ribosyl)imidazole-4-carboxamide + (6S)-5,6,7,8-tetrahydrofolate [RHEA:22192]

Sub-pathway: N(1)-(5-phospho-D-ribosyl)glycinamide from 5-phospho-alpha-D-ribose 1-diphosphate
Step 1 of 2: amidophosphoribosyltransferase (EC 2.4.2.14). Genes: purF (CETAM_11250, A0A6B8VN78)
  5-phospho-beta-D-ribosylamine + L-glutamate + diphosphate = 5-phospho-alpha-D-ribose 1-diphosphate + L-glutamine + H2O [RHEA:14905]
Step 2 of 2: phosphoribosylamine--glycine ligase (EC 6.3.4.13). Genes: purD (CETAM_11330, A0A6B8VR12)
  5-phospho-beta-D-ribosylamine + glycine + ATP = N(1)-(5-phospho-beta-D-ribosyl)glycinamide + ADP + phosphate + H(+) [RHEA:17453]

Sub-pathway: N(2)-formyl-N(1)-(5-phospho-D-ribosyl)glycinamide from N(1)-(5-phospho-D-ribosyl)glycinamide (10-formyl THF route)
Step 1 of 1: phosphoribosylglycinamide formyltransferase 1 (EC 2.1.2.2). Genes: purN (CETAM_03745, A0A6B8VIU3)
  N(1)-(5-phospho-beta-D-ribosyl)glycinamide + (6R)-10-formyltetrahydrofolate = N(2)-formyl-N(1)-(5-phospho-beta-D-ribosyl)glycinamide + (6S)-5,6,7,8-tetrahydrofolate + H(+) [RHEA:15053]

Sub-pathway: 5-amino-1-(5-phospho-D-ribosyl)imidazole from N(2)-formyl-N(1)-(5-phospho-D-ribosyl)glycinamide
Step 1 of 2: phosphoribosylformylglycinamidine synthase (EC 6.3.5.3). Genes: purL (CETAM_11280, A0A6B8VR00), purS (CETAM_11290, A0A6B8VZ66)
  N(2)-formyl-N(1)-(5-phospho-beta-D-ribosyl)glycinamide + L-glutamine + ATP + H2O = 2-formamido-N(1)-(5-O-phospho-beta-D-ribosyl)acetamidine + L-glutamate + ADP + phosphate + H(+) [RHEA:17129]
Step 1 of 2: phosphoribosylformylglycinamidine synthase (EC 6.3.5.3); glutaminase (EC 3.5.1.2). Genes: purQ (CETAM_11285, A0A6B8W6C4)
  N(2)-formyl-N(1)-(5-phospho-beta-D-ribosyl)glycinamide + L-glutamine + ATP + H2O = 2-formamido-N(1)-(5-O-phospho-beta-D-ribosyl)acetamidine + L-glutamate + ADP + phosphate + H(+) [RHEA:17129]
  L-glutamine + H2O = L-glutamate + NH4(+) [RHEA:15889]
Step 2 of 2: phosphoribosylformylglycinamidine cyclo-ligase (EC 6.3.3.1). Genes: purM (CETAM_11245, A0A6B8VJE2)
  2-formamido-N(1)-(5-O-phospho-beta-D-ribosyl)acetamidine + ATP = 5-amino-1-(5-phospho-beta-D-ribosyl)imidazole + ADP + phosphate + H(+) [RHEA:23032]

Sub-pathway: 5-amino-1-(5-phospho-D-ribosyl)imidazole-4-carboxylate from 5-amino-1-(5-phospho-D-ribosyl)imidazole (N5-CAIR route)
Step 1 of 2: 5-(carboxyamino)imidazole ribonucleotide synthase (EC 6.3.4.18). Genes: purK (CETAM_03055, A0A6B8VV09)
  5-amino-1-(5-phospho-beta-D-ribosyl)imidazole + hydrogencarbonate + ATP = 5-carboxyamino-1-(5-phospho-D-ribosyl)imidazole + ADP + phosphate + 2 H(+) [RHEA:19317]
Step 2 of 2: 5-(carboxyamino)imidazole ribonucleotide mutase (EC 5.4.99.18). Genes: purE (CETAM_03060, A0A6B8VF80)
  5-carboxyamino-1-(5-phospho-D-ribosyl)imidazole + H(+) = 5-amino-1-(5-phospho-D-ribosyl)imidazole-4-carboxylate [RHEA:13193]

Sub-pathway: 5-amino-1-(5-phospho-D-ribosyl)imidazole-4-carboxamide from 5-amino-1-(5-phospho-D-ribosyl)imidazole-4-carboxylate
Step 1 of 2: phosphoribosylaminoimidazolesuccinocarboxamide synthase (EC 6.3.2.6). Genes: purC (CETAM_11315, A0A6B8W3J1)
  5-amino-1-(5-phospho-D-ribosyl)imidazole-4-carboxylate + L-aspartate + ATP = (2S)-2-[5-amino-1-(5-phospho-beta-D-ribosyl)imidazole-4-carboxamido]succinate + ADP + phosphate + 2 H(+) [RHEA:22628]
Step 2 of 2: adenylosuccinate lyase (EC 4.3.2.2). Genes: purB (CETAM_11320, A0A6B8W0H6)
  (2S)-2-[5-amino-1-(5-phospho-beta-D-ribosyl)imidazole-4-carboxamido]succinate = 5-amino-1-(5-phospho-beta-D-ribosyl)imidazole-4-carboxamide + fumarate [RHEA:23920]
  N(6)-(1,2-dicarboxyethyl)-AMP = fumarate + AMP [RHEA:16853]

Sub-pathway: formate from 10-formyl-5,6,7,8-tetrahydrofolate
Step 1 of 1: formyltetrahydrofolate deformylase (EC 3.5.1.10). Genes: purU (CETAM_10845, A0A6B8VJ68)
  (6R)-10-formyltetrahydrofolate + H2O = (6S)-5,6,7,8-tetrahydrofolate + formate + H(+) [RHEA:19833]
